L-lysine biosynthesis via AAA pathway in Microbotryum silenes-dioicae

Class: Amino-acid biosynthesis. Proteins placed by automatic annotation (unreviewed entries).

Sub-pathway: L-alpha-aminoadipate from 2-oxoglutarate
Step 1 of 5: homocitrate synthase (EC 2.3.3.14). Genes: BQ5605_C016g08124 (BQ5605_C016G08124, A0A2X0LZB4)
  acetyl-CoA + 2-oxoglutarate + H2O = (2R)-homocitrate + CoA + H(+) [RHEA:12929]
Step 3 of 5: homoaconitate hydratase (EC 4.2.1.36). Genes: BQ5605_C004g02932 (BQ5605_C004G02932, A0A2X0MWC5)
  (2R,3S)-homoisocitrate = cis-homoaconitate + H2O [RHEA:15485]

Sub-pathway: L-lysine from L-alpha-aminoadipate (fungal route)
Step 1 of 3: L-aminoadipate-semialdehyde dehydrogenase (EC 1.2.1.31); L-2-aminoadipate reductase (EC 1.2.1.95). Genes: BQ5605_C015g07889 (BQ5605_C015G07889, A0A2X0LX93)
  (S)-2-amino-6-oxohexanoate + NADP(+) + H2O = L-2-aminoadipate + NADPH + 2 H(+) [RHEA:12304]
  (S)-2-amino-6-oxohexanoate + NAD(+) + H2O = L-2-aminoadipate + NADH + 2 H(+) [RHEA:12308]
  (S)-2-amino-6-oxohexanoate + AMP + diphosphate + NADP(+) = L-2-aminoadipate + NADPH + ATP + H(+) [RHEA:46936]
Step 3 of 3: saccharopine dehydrogenase (NAD(+), L-lysine-forming) (EC 1.5.1.7). Genes: BQ5605_C008g05373 (BQ5605_C008G05373, A0A2X0MD80)
  L-saccharopine + NAD(+) + H2O = L-lysine + 2-oxoglutarate + NADH + H(+) [RHEA:12440]
